Organism: Trochodendron aralioides
Source: MapMan bin assignment (PLAZA 5.0)

Genes assigned to this bin (3):
- TAR629G0354
- TAR383G0718
- TAR362G0055

MapMan bin: RNA processing > ribonuclease activities > RNA-dependent RNase P complex > component RPP14/POP5
Identifier: 16.6.3.5
Parent bin: RNA processing > ribonuclease activities > RNA-dependent RNase P complex
